Purine salvage in Paraliobacillus zengyii X-1125

Genome GCF_003268595.1 (Bacilli); 4 of 5 orthologous groups present.

- DeoD, Purine-nucleoside phosphorylase (COG0813; EC 2.4.2.1): DM447_RS13510 (WP_112181721.1, 235 aa)
  (1) a purine D-ribonucleoside + phosphate = a purine nucleobase + alpha-D-ribose 1-phosphate. (2) a purine 2'-deoxy-D-ribonucleoside + phosphate = a purine nucleobase + 2-deoxy-alpha-D-ribose 1-phosphate
- XapA, Purine nucleoside phosphorylase (COG0005; EC 2.4.2.1): DM447_RS10820 (WP_112181233.1, 272 aa)
  (1) a purine D-ribonucleoside + phosphate = a purine nucleobase + alpha-D-ribose 1-phosphate. (2) a purine 2'-deoxy-D-ribonucleoside + phosphate = a purine nucleobase + 2-deoxy-alpha-D-ribose 1-phosphate
- Apt, Adenine/guanine phosphoribosyltransferases (COG0503; EC 2.4.2.7): DM447_RS00315 (WP_112179121.1, 271 aa), DM447_RS12065 (WP_112181450.1, 170 aa), DM447_RS17325 (WP_112182430.1, 191 aa)
  AMP + diphosphate = 5-phospho-alpha-D-ribose 1-diphosphate + adenine
- HptA, Hypoxanthine-guanine phosphoribosyltransferase (COG0634; EC 2.4.2.8): DM447_RS00540 (WP_112179197.1, 180 aa)
  IMP + diphosphate = hypoxanthine + 5-phospho-alpha-D-ribose 1-diphosphate
Not found in this genome: Hpt1 (COG2236)
